MapMan bin: Cell cycle organisation > organellar DNA replication > genome stability maintenance > RecA-activity effector (RadA)
Species: Carica papaya
Database: MapMan bin assignment (PLAZA 5.0)
Identifier: 13.5.8.4
Parent bin: Cell cycle organisation > organellar DNA replication > genome stability maintenance

Genes assigned to this bin (1):
- Cpa.g.sc25.37
